A KEGG organism pathway
Organism: Erythrobacter aureus (Prokaryotes > Bacteria > Alphaproteobacteria > Erythrobacter)
Projected from a reference pathway through KEGG orthologs, so not all of it need apply to this organism.
Only part of this genome's gene assignments is listed here.

Reaction sequence 1:
(1) 5-Phospho-alpha-D-ribose 1-diphosphate + L-Glutamine => 5-Phosphoribosylamine. 5-Phosphoribosylamine + Diphosphate + L-Glutamate <=> L-Glutamine + 5-Phospho-alpha-D-ribose 1-diphosphate + H2O (R01072, EC 2.4.2.14). Catalysed by amidophosphoribosyltransferase: DVR09_10590.
(2) 5-Phosphoribosylamine => 5'-Phosphoribosylglycinamide. ATP + 5-Phosphoribosylamine + Glycine <=> ADP + Orthophosphate + 5'-Phosphoribosylglycinamide (R04144, EC 6.3.4.13). Catalysed by phosphoribosylamine---glycine ligase: DVR09_02085.
(3) 5'-Phosphoribosylglycinamide => 5'-Phosphoribosyl-N-formylglycinamide. 10-Formyltetrahydrofolate + 5'-Phosphoribosylglycinamide <=> Tetrahydrofolate + 5'-Phosphoribosyl-N-formylglycinamide (R04325, EC 2.1.2.2). Catalysed by phosphoribosylglycinamide formyltransferase 1: DVR09_12670. Alternatively: Formate + ATP + 5'-Phosphoribosylglycinamide <=> ADP + Orthophosphate + 5'-Phosphoribosyl-N-formylglycinamide (R06974, EC 6.3.1.21). Catalysed by phosphoribosylglycinamide formyltransferase 2: DVR09_00760.
(4) 5'-Phosphoribosyl-N-formylglycinamide => 2-(Formamido)-N1-(5'-phosphoribosyl)acetamidine. ATP + 5'-Phosphoribosyl-N-formylglycinamide + L-Glutamine + H2O <=> ADP + Orthophosphate + 2-(Formamido)-N1-(5'-phosphoribosyl)acetamidine + L-Glutamate (R04463, EC 6.3.5.3). Catalysed by phosphoribosylformylglycinamidine synthase subunit PurS: DVR09_06835; phosphoribosylformylglycinamidine synthase subunit PurQ / glutaminase: DVR09_06830; phosphoribosylformylglycinamidine synthase subunit PurL: DVR09_09260.
(5) 2-(Formamido)-N1-(5'-phosphoribosyl)acetamidine => Aminoimidazole ribotide. ATP + 2-(Formamido)-N1-(5'-phosphoribosyl)acetamidine <=> ADP + Orthophosphate + Aminoimidazole ribotide (R04208, EC 6.3.3.1). Catalysed by phosphoribosylformylglycinamidine cyclo-ligase: DVR09_12665.
(6) Aminoimidazole ribotide => 5-Carboxyamino-1-(5-phospho-D-ribosyl)imidazole. ATP + Aminoimidazole ribotide + HCO3- <=> ADP + Orthophosphate + 5-Carboxyamino-1-(5-phospho-D-ribosyl)imidazole (R07404, EC 6.3.4.18). Catalysed by 5-(carboxyamino)imidazole ribonucleotide synthase: DVR09_03115.
(7) 5-Carboxyamino-1-(5-phospho-D-ribosyl)imidazole <=> 1-(5-Phospho-D-ribosyl)-5-amino-4-imidazolecarboxylate (R07405, EC 5.4.99.18). Catalysed by 5-(carboxyamino)imidazole ribonucleotide mutase: purE (DVR09_03120).
(8) 1-(5-Phospho-D-ribosyl)-5-amino-4-imidazolecarboxylate <=> 1-(5'-Phosphoribosyl)-5-amino-4-(N-succinocarboxamide)-imidazole. ATP + 1-(5-Phospho-D-ribosyl)-5-amino-4-imidazolecarboxylate + L-Aspartate <=> ADP + Orthophosphate + 1-(5'-Phosphoribosyl)-5-amino-4-(N-succinocarboxamide)-imidazole (R04591, EC 6.3.2.6). Catalysed by phosphoribosylaminoimidazole-succinocarboxamide synthase: DVR09_06855.
(9) 1-(5'-Phosphoribosyl)-5-amino-4-(N-succinocarboxamide)-imidazole <=> 1-(5'-Phosphoribosyl)-5-amino-4-imidazolecarboxamide. 1-(5'-Phosphoribosyl)-5-amino-4-(N-succinocarboxamide)-imidazole <=> Fumarate + 1-(5'-Phosphoribosyl)-5-amino-4-imidazolecarboxamide (R04559, EC 4.3.2.2). Catalysed by adenylosuccinate lyase: DVR09_11155.
(10) 1-(5'-Phosphoribosyl)-5-amino-4-imidazolecarboxamide => 1-(5'-Phosphoribosyl)-5-formamido-4-imidazolecarboxamide. 10-Formyltetrahydrofolate + 1-(5'-Phosphoribosyl)-5-amino-4-imidazolecarboxamide <=> Tetrahydrofolate + 1-(5'-Phosphoribosyl)-5-formamido-4-imidazolecarboxamide (R04560, EC 2.1.2.3). Catalysed by phosphoribosylaminoimidazolecarboxamide formyltransferase / IMP cyclohydrolase: DVR09_02035.
(11) 1-(5'-Phosphoribosyl)-5-formamido-4-imidazolecarboxamide <=> IMP. IMP + H2O <=> 1-(5'-Phosphoribosyl)-5-formamido-4-imidazolecarboxamide (R01127, EC 3.5.4.10). Catalysed by phosphoribosylaminoimidazolecarboxamide formyltransferase / IMP cyclohydrolase: DVR09_02035.

Reaction sequence 2:
(1) IMP => Xanthosine 5'-phosphate. IMP + NAD+ + H2O <=> Xanthosine 5'-phosphate + NADH + H+ (R01130, EC 1.1.1.205). Catalysed by IMP dehydrogenase: DVR09_10660.
(2) Xanthosine 5'-phosphate => GMP. ATP + Xanthosine 5'-phosphate + Ammonia <=> AMP + Diphosphate + GMP (R01230, EC 6.3.5.2). Catalysed by GMP synthase (glutamine-hydrolysing): DVR09_01365. Alternatively: ATP + Xanthosine 5'-phosphate + L-Glutamine + H2O <=> AMP + Diphosphate + GMP + L-Glutamate (R01231, EC 6.3.5.2). Catalysed by GMP synthase (glutamine-hydrolysing): DVR09_01365.
(3) GMP <=> GDP. ATP + GMP <=> ADP + GDP (R00332, EC 2.7.4.8). Catalysed by guanylate kinase: DVR09_00200.
(4) GDP <=> GTP. ATP + GDP <=> ADP + GTP (R00330, EC 2.7.4.6). Catalysed by nucleoside-diphosphate kinase: DVR09_12685.

Reaction sequence 3:
(1) IMP => N6-(1,2-Dicarboxyethyl)-AMP. GTP + IMP + L-Aspartate <=> GDP + Orthophosphate + N6-(1,2-Dicarboxyethyl)-AMP (R01135, EC 6.3.4.4). Catalysed by adenylosuccinate synthase: DVR09_06460.
(2) N6-(1,2-Dicarboxyethyl)-AMP => AMP. N6-(1,2-Dicarboxyethyl)-AMP <=> Fumarate + AMP (R01083, EC 4.3.2.2). Catalysed by adenylosuccinate lyase: DVR09_11155.
(3) AMP <=> ADP. ATP + AMP <=> 2 ADP (R00127, EC 2.7.4.3). Catalysed by adenylate kinase: DVR09_11785.
(4) ADP <=> ATP. ATP + NDP <=> ADP + Nucleoside triphosphate (R00331, EC 2.7.4.6). Catalysed by nucleoside-diphosphate kinase: DVR09_12685.

Reaction sequence 4:
(1) ADP => dADP. dADP + Thioredoxin disulfide + H2O <=> Thioredoxin + ADP (R02017, EC 1.17.4.1). Catalysed by ribonucleoside-diphosphate reductase alpha chain: DVR09_01280, DVR09_15010; ribonucleoside-diphosphate reductase beta chain: DVR09_01265, DVR09_15000.
(2) dADP <=> dATP. ATP + dADP <=> ADP + dATP (R01137, EC 2.7.4.6). Catalysed by nucleoside-diphosphate kinase: DVR09_12685.
(3) New starting compound: GDP => dGDP. dGDP + Thioredoxin disulfide + H2O <=> GDP + Thioredoxin (R02019, EC 1.17.4.1). Catalysed by ribonucleoside-diphosphate reductase alpha chain: DVR09_01280, DVR09_15010; ribonucleoside-diphosphate reductase beta chain: DVR09_01265, DVR09_15000.
(4) dGDP <=> dGTP. ATP + dGDP <=> ADP + dGTP (R01857, EC 2.7.4.6). Catalysed by nucleoside-diphosphate kinase: DVR09_12685.
(5) New starting compound: CDP => dCDP. dCDP + Thioredoxin disulfide + H2O <=> Thioredoxin + CDP (R02024, EC 1.17.4.1). Catalysed by ribonucleoside-diphosphate reductase alpha chain: DVR09_01280, DVR09_15010; ribonucleoside-diphosphate reductase beta chain: DVR09_01265, DVR09_15000.
(6) dCDP => dCTP. ATP + dCDP <=> ADP + dCTP (R02326, EC 2.7.4.6). Catalysed by nucleoside-diphosphate kinase: DVR09_12685.
(7) New starting compound: UDP => dUDP. dUDP + Thioredoxin disulfide + H2O <=> Thioredoxin + UDP (R02018, EC 1.17.4.1). Catalysed by ribonucleoside-diphosphate reductase alpha chain: DVR09_01280, DVR09_15010; ribonucleoside-diphosphate reductase beta chain: DVR09_01265, DVR09_15000.
(8) dUDP => dUTP. ATP + dUDP <=> ADP + dUTP (R02331, EC 2.7.4.6). Catalysed by nucleoside-diphosphate kinase: DVR09_12685.

Reaction sequence 5 (genes listed for only part of it):
(1) AMP => IMP. Reaction R00181.
(2) IMP => Inosine. IMP + H2O <=> Inosine + Orthophosphate (R01126, EC 3.1.3.5). Catalysed by 5'/3'-nucleotidase: DVR09_05295.
(3) From the substrate of step 1: AMP => Adenosine. AMP + H2O <=> Adenosine + Orthophosphate (R00183, EC 3.1.3.5). Catalysed by 5'/3'-nucleotidase: DVR09_05295.
(4) Adenosine => Inosine. Adenosine + H2O <=> Inosine + Ammonia (R01560, EC 3.5.4.4). Catalysed by purine-nucleoside/S-methyl-5'-thioadenosine phosphorylase / adenosine deaminase: pgeF (DVR09_03175).
(5) Inosine <=> Hypoxanthine. Inosine + Orthophosphate <=> Hypoxanthine + alpha-D-Ribose 1-phosphate (R01863, EC 2.4.2.1). Catalysed by purine-nucleoside/S-methyl-5'-thioadenosine phosphorylase / adenosine deaminase: pgeF.
(6) Hypoxanthine => Xanthine. Reaction R01768 or R01769.
(7) Xanthine => Urate. Reaction R02103 or R02107.

Reaction sequence 6 (genes listed for only part of it):
(1) GMP => Guanosine. GMP + H2O <=> Guanosine + Orthophosphate (R01227, EC 3.1.3.5). Catalysed by 5'/3'-nucleotidase: DVR09_05295.
(2) Guanosine <=> Guanine. Guanosine + Orthophosphate <=> Guanine + alpha-D-Ribose 1-phosphate (R02147, EC 2.4.2.1). Catalysed by purine-nucleoside/S-methyl-5'-thioadenosine phosphorylase / adenosine deaminase: pgeF.
(3) Guanine => Xanthine. Reaction R01676.
(4) Xanthine => Urate. Reaction R02103 or R02107.

Further reactions:
* D-Ribose 5-phosphate => 5-Phospho-alpha-D-ribose 1-diphosphate. ATP + D-Ribose 5-phosphate <=> AMP + 5-Phospho-alpha-D-ribose 1-diphosphate (R01049, EC 2.7.6.1). Catalysed by ribose-phosphate pyrophosphokinase: DVR09_03290.
* 1-(5'-Phosphoribosyl)-5-amino-4-imidazolecarboxamide <=> 5-Amino-4-imidazolecarboxyamide. 1-(5'-Phosphoribosyl)-5-amino-4-imidazolecarboxamide + Diphosphate <=> 5-Amino-4-imidazolecarboxyamide + 5-Phospho-alpha-D-ribose 1-diphosphate (R04378, EC 2.4.2.7). Catalysed by adenine phosphoribosyltransferase: DVR09_03195.
* AMP => Adenine. AMP + H2O <=> Adenine + D-Ribose 5-phosphate (R00182, EC 3.2.2.4). Catalysed by AMP nucleosidase: DVR09_10960.
* dAMP <=> dADP. ATP + dAMP <=> ADP + dADP (R01547, EC 2.7.4.3). Catalysed by adenylate kinase: DVR09_11785.
* dAMP <=> Deoxyadenosine. dAMP + H2O <=> Deoxyadenosine + Orthophosphate (R02088, EC 3.1.3.5). Catalysed by 5'/3'-nucleotidase: DVR09_05295.
* AMP <=> Adenine. AMP + Diphosphate <=> Adenine + 5-Phospho-alpha-D-ribose 1-diphosphate (R00190, EC 2.4.2.7). Catalysed by adenine phosphoribosyltransferase: DVR09_03195.
* Adenosine <=> Adenine. Adenosine + Orthophosphate <=> Adenine + alpha-D-Ribose 1-phosphate (R01561, EC 2.4.2.1). Catalysed by purine-nucleoside/S-methyl-5'-thioadenosine phosphorylase / adenosine deaminase: pgeF.
* Xanthosine 5'-phosphate => Xanthosine. Xanthosine 5'-phosphate + H2O <=> Xanthosine + Orthophosphate (R02719, EC 3.1.3.5). Catalysed by 5'/3'-nucleotidase: DVR09_05295.
* ATP => AMP. ATP + H2O <=> AMP + Diphosphate (R00087, EC 3.6.1.9). Catalysed by nucleoside triphosphate diphosphatase: DVR09_09920.
* ATP => dATP. ATP + Formate <=> dATP + CO2 + H2O (R11634, EC 1.1.98.6). Catalysed by ribonucleoside-triphosphate reductase (formate): DVR09_08060.
* dGTP => dGMP. dGTP + H2O <=> dGMP + Diphosphate (R01855, EC 3.6.1.-). Catalysed by XTP/dITP diphosphohydrolase: rdgB (DVR09_09730).
* dGMP <=> Deoxyguanosine. dGMP + H2O <=> Deoxyguanosine + Orthophosphate (R01968, EC 3.1.3.5). Catalysed by 5'/3'-nucleotidase: DVR09_05295.
* dGMP <=> dGDP. ATP + dGMP <=> ADP + dGDP (R02090, EC 2.7.4.8). Catalysed by guanylate kinase: DVR09_00200.
* N6-Succino-2-amino-2'-deoxyadenylate => dZMP. N6-Succino-2-amino-2'-deoxyadenylate <=> dZMP + Fumarate (R12851, EC 4.3.2.2). Catalysed by adenylosuccinate lyase: DVR09_11155.
* dZMP => dZDP. dZMP + ATP <=> dZDP + ADP (R12852, EC 2.7.4.8). Catalysed by guanylate kinase: DVR09_00200.
* dZDP => dZTP. dZDP + ATP <=> dZTP + ADP (R12853, EC 2.7.4.6). Catalysed by nucleoside-diphosphate kinase: DVR09_12685.
* dGTP => Deoxyguanosine. dGTP + H2O <=> Deoxyguanosine + Triphosphate (R01856, EC 3.1.5.1). Catalysed by dGTPase: DVR09_06775, dgt (DVR09_16115).
* GTP => GMP. GTP + H2O <=> GMP + Diphosphate (R00426, EC 3.6.1.9). Catalysed by nucleoside triphosphate diphosphatase: DVR09_09920.
* GTP => Guanosine 3'-diphosphate 5'-triphosphate. ATP + GTP <=> AMP + Guanosine 3'-diphosphate 5'-triphosphate (R00429, EC 2.7.6.5). Catalysed by GTP diphosphokinase / guanosine-3',5'-bis(diphosphate) 3'-diphosphatase: DVR09_04565.
* Guanosine 3'-diphosphate 5'-triphosphate <=> Guanosine 3',5'-bis(diphosphate). Guanosine 3'-diphosphate 5'-triphosphate + H2O <=> Guanosine 3',5'-bis(diphosphate) + Orthophosphate (R03409, EC 3.6.1.11, 3.6.1.40). Catalysed by exopolyphosphatase / guanosine-5'-triphosphate,3'-diphosphate pyrophosphatase: DVR09_04340, DVR09_11965.
* Guanosine 3',5'-bis(diphosphate) <=> GDP. Guanosine 3',5'-bis(diphosphate) + H2O <=> GDP + Diphosphate (R00336, EC 3.1.7.2). Catalysed by GTP diphosphokinase / guanosine-3',5'-bis(diphosphate) 3'-diphosphatase: DVR09_04565.
* GTP => dGTP. GTP + Formate <=> dGTP + CO2 + H2O (R11633, EC 1.1.98.6). Catalysed by ribonucleoside-triphosphate reductase (formate): DVR09_08060.
* IDP <=> ITP. ATP + IDP <=> ADP + ITP (R00722, EC 2.7.4.6). Catalysed by nucleoside-diphosphate kinase: DVR09_12685.
* ITP => IMP. ITP + H2O <=> IMP + Diphosphate (R00720, EC 3.6.1.66). Catalysed by XTP/dITP diphosphohydrolase: rdgB; nucleoside triphosphate diphosphatase: DVR09_09920.
* ADP-ribose => D-Ribose 5-phosphate. ADP-ribose + H2O <=> AMP + D-Ribose 5-phosphate (R01054, EC 3.6.1.13, 3.6.1.-). Catalysed by ADP-ribose diphosphatase: DVR09_12795.
* XTP => Xanthosine 5'-phosphate. XTP + H2O <=> Xanthosine 5'-phosphate + Diphosphate (R02720, EC 3.6.1.66). Catalysed by XTP/dITP diphosphohydrolase: rdgB.
* dIDP <=> dITP. ATP + dIDP <=> ADP + dITP (R03530, EC 2.7.4.6). Catalysed by nucleoside-diphosphate kinase: DVR09_12685.
* dITP => 2'-Deoxyinosine 5'-phosphate. dITP + H2O <=> 2'-Deoxyinosine 5'-phosphate + Diphosphate (R03531, EC 3.6.1.66). Catalysed by XTP/dITP diphosphohydrolase: rdgB.
* 3'-AMP => Adenosine. 3'-AMP + H2O <=> Adenosine + Orthophosphate (R01562, EC 3.1.3.6). Catalysed by 5'/3'-nucleotidase: DVR09_05295.
* Guanosine 3'-phosphate => Guanosine. Guanosine 3'-phosphate + H2O <=> Guanosine + Orthophosphate (R02148, EC 3.1.3.6). Catalysed by 5'/3'-nucleotidase: DVR09_05295.
* Sulfate => Adenylyl sulfate. ATP + Sulfate <=> Diphosphate + Adenylyl sulfate (R00529, EC 2.7.7.4). Catalysed by sulfate adenylyltransferase subunit 2: DVR09_14020.

The pathway described above: Purine metabolism - Erythrobacter aureus
KEGG pathway err00230
Class: Metabolism > Nucleotide metabolism

Modules complete in this genome:
* De novo purine biosynthesis, PRPP + glutamine => IMP (M00048)
* Adenine ribonucleotide biosynthesis, IMP => ADP,ATP (M00049)
* Guanine ribonucleotide biosynthesis, IMP => GDP,GTP (M00050)
* Deoxyribonucleotide biosynthesis, ADP/GDP/CDP/UDP => dATP/dGTP/dCTP/dUTP (M00053)
* PRPP biosynthesis, ribose-5P => PRPP (M00005)
